Fatty acid beta-oxidation in Deinococcus phoenicis

Class: Lipid metabolism. Proteins placed by automatic annotation (unreviewed entries).

Member: 3-hydroxyacyl-CoA dehydrogenase (EC 1.1.1.35). Genes: DEIPH_ctg050orf0011 (A0A016QM77), DEIPH_ctg040orf0037 (A0A016QNM1)
  a (3S)-3-hydroxyacyl-CoA + NAD(+) = a 3-oxoacyl-CoA + NADH + H(+) [RHEA:22432]
